One subsystem of EMBL GEMs Thauera terpenica 58Eu, a genome-scale metabolic model of Thauera terpenica 58Eu: 111 reactions and 42 genes.
The model file names no subsystems; reactions are grouped by the subsystem or pathway that their identifiers have in BiGG, VMH, KEGG or MetaCyc, so a group may be only a fragment of its pathway.

reaction | equation | compartment | EC | gene rule | PMID
3-oxoacyl-[acyl-carrier-protein] reductase (n-C4:0) | Acetoacetyl-ACP + H+ + NADPH ⇌ (3R)-3-Hydroxyacyl-[acyl-carrier protein] + NADP+ | cytosol | 1.1.1.100 | WP_021248325.1 or WP_021248880.1 or WP_021249229.1 or WP_031346930.1 | -
3-hydroxyacyl-[acyl-carrier-protein] dehydratase (n-C4:0) | (3R)-3-Hydroxyacyl-[acyl-carrier protein] → But-2-enoyl-[acyl-carrier protein] + H2O | cytosol | 4.2.1.58 | WP_021251005.1 | -
Enoyl-[acyl-carrier-protein] reductase (NADH) (n-C4:0) | But-2-enoyl-[acyl-carrier protein] + H+ + NADH → Butyryl-ACP (n-C4:0ACP) + NAD+ | cytosol | 2.3.1.- | WP_021247910.1 or WP_021249163.1 or WP_021250107.1 | -
3-oxoacyl-[acyl-carrier-protein] synthase (n-C6:0) | Butyryl-ACP (n-C4:0ACP) + H+ + Malonyl-[acyl-carrier protein] → 3-Oxohexanoyl-[acyl-carrier protein] + Acyl carrier protein + CO2 | cytosol | 2.3.1.86 | WP_021248882.1 or WP_031346613.1 | -
3-oxoacyl-[acyl-carrier-protein] reductase (n-C6:0) | 3-Oxohexanoyl-[acyl-carrier protein] + H+ + NADPH ⇌ (R)-3-Hydroxyhexanoyl-[acyl-carrier protein] + NADP+ | cytosol | 2.3.1.86 | WP_021248325.1 or WP_021248880.1 or WP_021249229.1 or WP_031346930.1 | -
3-hydroxyacyl-[acyl-carrier-protein] dehydratase (n-C6:0) | (R)-3-Hydroxyhexanoyl-[acyl-carrier protein] → H2O + Trans-Hex-2-enoyl-[acyl-carrier protein] | cytosol | 4.2.1.59 | WP_021251005.1 | -
Enoyl-[acyl-carrier-protein] reductase (NADH) (n-C6:0) | H+ + NADH + Trans-Hex-2-enoyl-[acyl-carrier protein] → Hexanoyl-ACP (n-C6:0ACP) + NAD+ | cytosol | 2.3.1.- | WP_021247910.1 or WP_021249163.1 or WP_021250107.1 | -
3-oxoacyl-[acyl-carrier-protein] synthase (n-C8:0) | H+ + Hexanoyl-ACP (n-C6:0ACP) + Malonyl-[acyl-carrier protein] → 3-Oxooctanoyl-[acyl-carrier protein] + Acyl carrier protein + CO2 | cytosol | 2.3.1.86 | WP_021248882.1 or WP_031346613.1 | -
3-oxoacyl-[acyl-carrier-protein] reductase (n-C8:0) | 3-Oxooctanoyl-[acyl-carrier protein] + H+ + NADPH ⇌ (R)-3-Hydroxyoctanoyl-[acyl-carrier protein] + NADP+ | cytosol | 2.3.1.86 | WP_021248325.1 or WP_021248880.1 or WP_021249229.1 or WP_031346930.1 | -
3-hydroxyacyl-[acyl-carrier-protein] dehydratase (n-C8:0) | (R)-3-Hydroxyoctanoyl-[acyl-carrier protein] → H2O + Trans-Oct-2-enoyl-[acyl-carrier protein] | cytosol | 4.2.1.59 | WP_021251005.1 | -
Enoyl-[acyl-carrier-protein] reductase (NADH) (n-C8:0) | H+ + NADH + Trans-Oct-2-enoyl-[acyl-carrier protein] → NAD+ + Octanoyl-ACP (n-C8:0ACP) | cytosol | 2.3.1.- | WP_021247910.1 or WP_021249163.1 or WP_021250107.1 | -
3-oxoacyl-[acyl-carrier-protein] synthase (n-C10:0) | H+ + Malonyl-[acyl-carrier protein] + Octanoyl-ACP (n-C8:0ACP) → 3-Oxodecanoyl-[acyl-carrier protein] + Acyl carrier protein + CO2 | cytosol | 2.3.1.86 | WP_021248882.1 or WP_031346613.1 | -
3-oxoacyl-[acyl-carrier-protein] reductase (n-C10:0) | 3-Oxodecanoyl-[acyl-carrier protein] + H+ + NADPH ⇌ (R)-3-Hydroxydecanoyl-[acyl-carrier protein] + NADP+ | cytosol | 2.3.1.86 | WP_021248325.1 or WP_021248880.1 or WP_021249229.1 or WP_031346930.1 | -
3-hydroxyacyl-[acyl-carrier-protein] dehydratase (n-C10:0) | (R)-3-Hydroxydecanoyl-[acyl-carrier protein] → H2O + Trans-Dec-2-enoyl-[acyl-carrier protein] | cytosol | 4.2.1.59 | WP_021251005.1 | -
Enoyl-[acyl-carrier-protein] reductase (NADH) (n-C10:0) | H+ + NADH + Trans-Dec-2-enoyl-[acyl-carrier protein] → Decanoyl-ACP (n-C10:0ACP) + NAD+ | cytosol | 2.3.1.- | WP_021247910.1 or WP_021249163.1 or WP_021250107.1 | -
3-oxoacyl-[acyl-carrier-protein] synthase (n-C12:0) | Decanoyl-ACP (n-C10:0ACP) + H+ + Malonyl-[acyl-carrier protein] → 3-Oxododecanoyl-[acyl-carrier protein] + Acyl carrier protein + CO2 | cytosol | 2.3.1.86 | WP_021248882.1 or WP_031346613.1 | -
3-oxoacyl-[acyl-carrier-protein] reductase (n-C12:0) | 3-Oxododecanoyl-[acyl-carrier protein] + H+ + NADPH ⇌ (R)-3-Hydroxydodecanoyl-[acyl-carrier protein] + NADP+ | cytosol | 2.3.1.86 | WP_021248325.1 or WP_021248880.1 or WP_021249229.1 or WP_031346930.1 | -
3-hydroxyacyl-[acyl-carrier-protein] dehydratase (n-C12:0) | (R)-3-Hydroxydodecanoyl-[acyl-carrier protein] → H2O + Trans-Dodec-2-enoyl-[acyl-carrier protein] | cytosol | 4.2.1.59 | WP_021251005.1 | -
Enoyl-[acyl-carrier-protein] reductase (NADH) (n-C12:0) | H+ + NADH + Trans-Dodec-2-enoyl-[acyl-carrier protein] → Dodecanoyl-ACP (n-C12:0ACP) + NAD+ | cytosol | 2.3.1.- | WP_021247910.1 or WP_021249163.1 or WP_021250107.1 | -
3-oxoacyl-[acyl-carrier-protein] synthase (n-C14:0) | Dodecanoyl-ACP (n-C12:0ACP) + H+ + Malonyl-[acyl-carrier protein] → 3-Oxotetradecanoyl-[acyl-carrier protein] + Acyl carrier protein + CO2 | cytosol | 2.3.1.86 | WP_021248882.1 or WP_031346613.1 | -
3-oxoacyl-[acyl-carrier-protein] reductase (n-C14:0) | 3-Oxotetradecanoyl-[acyl-carrier protein] + H+ + NADPH ⇌ (R)-3-Hydroxytetradecanoyl-[acyl-carrier protein] + NADP+ | cytosol | 2.3.1.86 | WP_021248325.1 or WP_021248880.1 or WP_021249229.1 or WP_031346930.1 | -
3-hydroxyacyl-[acyl-carrier-protein] dehydratase (n-C14:0) | (R)-3-Hydroxytetradecanoyl-[acyl-carrier protein] → H2O + Trans-Tetradec-2-enoyl-[acyl-carrier protein] | cytosol | 4.2.1.59 | WP_021251005.1 | -
Enoyl-[acyl-carrier-protein] reductase (NADH) (n-C14:0) | H+ + NADH + Trans-Tetradec-2-enoyl-[acyl-carrier protein] → Myristoyl-ACP (n-C14:0ACP) + NAD+ | cytosol | 2.3.1.- | WP_021247910.1 or WP_021249163.1 or WP_021250107.1 | -
3-oxoacyl-[acyl-carrier-protein] synthase (n-C16:0) | H+ + Malonyl-[acyl-carrier protein] + Myristoyl-ACP (n-C14:0ACP) → 3-Oxohexadecanoyl-[acyl-carrier protein] + Acyl carrier protein + CO2 | cytosol | 2.3.1.86 | WP_021248882.1 or WP_031346613.1 | -
3-oxoacyl-[acyl-carrier-protein] reductase (n-C16:0) | 3-Oxohexadecanoyl-[acyl-carrier protein] + H+ + NADPH ⇌ R-3-hydroxypalmitoyl-[acyl-carrier protein] + NADP+ | cytosol | 2.3.1.86 | WP_021248325.1 or WP_021248880.1 or WP_021249229.1 or WP_031346930.1 | -
3-hydroxyacyl-[acyl-carrier-protein] dehydratase (n-C16:0) | R-3-hydroxypalmitoyl-[acyl-carrier protein] → H2O + Trans-Hexadec-2-enoyl-[acyl-carrier protein] | cytosol | 4.2.1.59 | WP_021251005.1 | -
Enoyl-[acyl-carrier-protein] reductase (NADH) (n-C16:0) | H+ + NADH + Trans-Hexadec-2-enoyl-[acyl-carrier protein] → NAD+ + Palmitoyl-ACP (n-C16:0ACP) | cytosol | 1.3.1.9 | WP_021247910.1 or WP_021249163.1 or WP_021250107.1 | -
3-oxoacyl-[acyl-carrier-protein] synthase (n-C18:0) | H+ + Malonyl-[acyl-carrier protein] + Palmitoyl-ACP (n-C16:0ACP) → 3-Oxooctadecanoyl-[acyl-carrier protein] + Acyl carrier protein + CO2 | cytosol | 2.3.1.41 | WP_021248882.1 or WP_031346613.1 | -
3-oxoacyl-[acyl-carrier-protein] reductase (n-C18:0) | 3-Oxooctadecanoyl-[acyl-carrier protein] + H+ + NADPH ⇌ (R)-3-Hydroxyoctadecanoyl-[acyl-carrier protein] + NADP+ | cytosol | 1.1.1.100 | WP_021248325.1 or WP_021248880.1 or WP_021249229.1 or WP_031346930.1 | -
3-hydroxyacyl-[acyl-carrier-protein] dehydratase (n-C18:0) | (R)-3-Hydroxyoctadecanoyl-[acyl-carrier protein] → H2O + Trans-octadec-2-enoyl-[acyl-carrier protein] | cytosol | 4.2.1.61 | WP_021251005.1 | -
Enoyl-[acyl-carrier-protein] reductase (NADH) (n-C18:0) | H+ + NADH + Trans-octadec-2-enoyl-[acyl-carrier protein] → NAD+ + Octadecanoyl-ACP (n-C18:0ACP) | cytosol | 1.3.1.9 | WP_021247910.1 or WP_021249163.1 or WP_021250107.1 | -
Enoyl-[acyl-carrier-protein] reductase (NADPH) (n-C18:0) | H+ + NADPH + Trans-octadec-2-enoyl-[acyl-carrier protein] → NADP+ + Octadecanoyl-ACP (n-C18:0ACP) | cytosol | 1.3.1.10 | WP_021247910.1 or WP_021249163.1 | -
Acyl-[acyl-carrier-protein] synthetase  (n-C18:0) | Acyl carrier protein + ATP + Octadecanoate (n-C18:0) → AMP + Octadecanoyl-ACP (n-C18:0ACP) + Diphosphate | cytosol | 6.2.1.20 | - | -
Acyl-[acyl-carrier-protein] synthetase  (n-C10:0) | Acyl carrier protein + ATP + Decanoate (n-C10:0) → AMP + Decanoyl-ACP (n-C10:0ACP) + Diphosphate | cytosol | 6.2.1.20 | - | -
Fatty-acyl-ACP hydrolase | Decanoyl-ACP (n-C10:0ACP) + H2O → Acyl carrier protein + Decanoate (n-C10:0) + H+ | cytosol | 3.1.2.21 | WP_021249571.1 | -
Acyl-[acyl-carrier-protein] synthetase  (n-C8:0) | Acyl carrier protein + ATP + Octanoate (n-C8:0) → AMP + Octanoyl-ACP (n-C8:0ACP) + Diphosphate | cytosol | 6.2.1. | - | -
Fatty-acyl-ACP hydrolase | H2O + Octanoyl-ACP (n-C8:0ACP) → Acyl carrier protein + H+ + Octanoate (n-C8:0) | cytosol | 3.1.2.21 | WP_021249571.1 | -
Fatty-acyl-ACP hydrolase | H2O + Palmitoyl-ACP (n-C16:0ACP) → Acyl carrier protein + H+ + Hexadecanoate (n-C16:0) | cytosol | 3.1.2.14 | WP_021249571.1 | -
Enoyl-[acyl-carrier-protein] reductase (NADPH) (n-C16:0) | H+ + NADPH + Trans-Hexadec-2-enoyl-[acyl-carrier protein] → NADP+ + Palmitoyl-ACP (n-C16:0ACP) | cytosol | 1.3.1.10 | WP_021247910.1 or WP_021249163.1 | -
Fatty-acyl-ACP hydrolase | H2O + Myristoyl-ACP (n-C14:0ACP) → Acyl carrier protein + H+ + Tetradecanoate (n-C14:0) | cytosol | 3.1.2.14 | WP_021249571.1 | -
Enoyl-[acyl-carrier-protein] reductase (NADPH) (n-C14:0) | H+ + NADPH + Trans-Tetradec-2-enoyl-[acyl-carrier protein] → Myristoyl-ACP (n-C14:0ACP) + NADP+ | cytosol | 2.3.1.86 | WP_021247910.1 or WP_021249163.1 | -
Fatty-acyl-ACP hydrolase | Dodecanoyl-ACP (n-C12:0ACP) + H2O → Acyl carrier protein + Dodecanoate (n-C12:0) + H+ | cytosol | 3.1.2.21 | WP_021249571.1 | -
Enoyl-[acyl-carrier-protein] reductase (NADPH) (n-C12:0) | H+ + NADPH + Trans-Dodec-2-enoyl-[acyl-carrier protein] → Dodecanoyl-ACP (n-C12:0ACP) + NADP+ | cytosol | 2.3.1.86 | WP_021247910.1 or WP_021249163.1 | -
Enoyl-[acyl-carrier-protein] reductase (NADPH) (n-C10:0) | H+ + NADPH + Trans-Dec-2-enoyl-[acyl-carrier protein] → Decanoyl-ACP (n-C10:0ACP) + NADP+ | cytosol | 2.3.1.86 | WP_021247910.1 or WP_021249163.1 | -
Trans-2-decenoyl-ACP isomerase | Trans-Dec-2-enoyl-[acyl-carrier protein] ⇌ Cis-dec-3-enoyl-[acyl-carrier protein] (n-C10:1) | cytosol | - | - | -
3-oxoacyl-[acyl-carrier-protein] synthase (n-C12:1) | Cis-dec-3-enoyl-[acyl-carrier protein] (n-C10:1) + H+ + Malonyl-[acyl-carrier protein] → 3-oxo-cis-dodec-5-enoyl-[acyl-carrier protein] + Acyl carrier protein + CO2 | cytosol | 2.3.1.41 | WP_021248882.1 or WP_031346613.1 | -
3-oxoacyl-[acyl-carrier-protein] reductase (n-C12:1) | 3-oxo-cis-dodec-5-enoyl-[acyl-carrier protein] + H+ + NADPH → (R)-3-hydroxy-cis-dodec-5-enoyl-[acyl-carrier protein] + NADP+ | cytosol | 1.1.1.100 | WP_021248325.1 or WP_021248880.1 or WP_021249229.1 or WP_031346930.1 | -
3-hydroxyacyl-[acyl-carrier-protein] dehydratase (n-C12:1) | (R)-3-hydroxy-cis-dodec-5-enoyl-[acyl-carrier protein] → H2O + Trans-3-cis-5-dodecenoyl-[acyl-carrier protein] | cytosol | 4.2.1.61 | WP_021251005.1 | -
Enoyl-[acyl-carrier-protein] reductase (NADH) (n-C12:1) | H+ + NADH + Trans-3-cis-5-dodecenoyl-[acyl-carrier protein] → Cis-dodec-5-enoyl-[acyl-carrier protein] (n-C12:1) + NAD+ | cytosol | 1.3.1.9 | WP_021247910.1 or WP_021249163.1 or WP_021250107.1 | -
3-oxoacyl-[acyl-carrier-protein] synthase (n-C14:1) | Cis-dodec-5-enoyl-[acyl-carrier protein] (n-C12:1) + H+ + Malonyl-[acyl-carrier protein] → 3-oxo-cis-myristol-7-eoyl-[acyl-carrier protein] + Acyl carrier protein + CO2 | cytosol | 2.3.1.41 | WP_021248882.1 or WP_031346613.1 | -
3-oxoacyl-[acyl-carrier-protein] reductase (n-C14:1) | 3-oxo-cis-myristol-7-eoyl-[acyl-carrier protein] + H+ + NADPH → (R)-3-hydroxy-cis-myristol-7-eoyl-[acyl-carrier protein] + NADP+ | cytosol | 1.1.1.100 | WP_021248325.1 or WP_021248880.1 or WP_021249229.1 or WP_031346930.1 | -
3-hydroxyacyl-[acyl-carrier-protein] dehydratase (n-C14:1) | (R)-3-hydroxy-cis-myristol-7-eoyl-[acyl-carrier protein] → H2O + Trans-3-cis-7-myristoleoyl-[acyl-carrier protein] | cytosol | 4.2.1.61 | WP_021251005.1 | -
Enoyl-[acyl-carrier-protein] reductase (NADH) (n-C14:1) | H+ + NADH + Trans-3-cis-7-myristoleoyl-[acyl-carrier protein] → NAD+ + Cis-tetradec-7-enoyl-[acyl-carrier protein] (n-C14:1) | cytosol | 1.3.1.9 | WP_021247910.1 or WP_021249163.1 or WP_021250107.1 | -
3-oxoacyl-[acyl-carrier-protein] synthase (n-C16:1) | H+ + Malonyl-[acyl-carrier protein] + Cis-tetradec-7-enoyl-[acyl-carrier protein] (n-C14:1) → 3-oxo-cis-palm-9-eoyl-[acyl-carrier protein] + Acyl carrier protein + CO2 | cytosol | 2.3.1.41 | WP_021248882.1 or WP_031346613.1 | -
3-oxoacyl-[acyl-carrier-protein] reductase (n-C16:1) | 3-oxo-cis-palm-9-eoyl-[acyl-carrier protein] + H+ + NADPH → (R)-3-hydroxy-cis-palm-9-eoyl-[acyl-carrier protein] + NADP+ | cytosol | 1.1.1.100 | WP_021248325.1 or WP_021248880.1 or WP_021249229.1 or WP_031346930.1 | -
3-hydroxyacyl-[acyl-carrier-protein] dehydratase (n-C16:1) | (R)-3-hydroxy-cis-palm-9-eoyl-[acyl-carrier protein] → H2O + Trans-3-cis-9-palmitoleoyl-[acyl-carrier protein] | cytosol | 4.2.1.61 | WP_021251005.1 | -
Enoyl-[acyl-carrier-protein] reductase (NADH) (n-C16:1) | H+ + NADH + Trans-3-cis-9-palmitoleoyl-[acyl-carrier protein] → Cis-hexadec-9-enoyl-[acyl-carrier protein] (n-C16:1) + NAD+ | cytosol | 1.3.1.9 | WP_021247910.1 or WP_021249163.1 or WP_021250107.1 | -
3-oxoacyl-[acyl-carrier-protein] synthase (n-C18:1) | H+ + Cis-hexadec-9-enoyl-[acyl-carrier protein] (n-C16:1) + Malonyl-[acyl-carrier protein] → 3-oxo-cis-vacc-11-enoyl-[acyl-carrier protein] + Acyl carrier protein + CO2 | cytosol | 2.3.1.179 | WP_021248882.1 or WP_031346613.1 | -
3-oxoacyl-[acyl-carrier-protein] reductase (n-C18:1) | 3-oxo-cis-vacc-11-enoyl-[acyl-carrier protein] + H+ + NADPH → (R)-3-hydroxy-cis-vacc-11-enoyl-[acyl-carrier protein] + NADP+ | cytosol | 1.1.1.100 | WP_021248325.1 or WP_021248880.1 or WP_021249229.1 or WP_031346930.1 | -
3-hydroxyacyl-[acyl-carrier-protein] dehydratase (n-C18:1) | (R)-3-hydroxy-cis-vacc-11-enoyl-[acyl-carrier protein] → H2O + Trans-3-cis-11-vacceoyl-[acyl-carrier protein] | cytosol | 4.2.1.61 | WP_021251005.1 | -
Enoyl-[acyl-carrier-protein] reductase (NADH) (n-C18:1) | H+ + NADH + Trans-3-cis-11-vacceoyl-[acyl-carrier protein] → NAD+ + Cis-octadec-11-enoyl-[acyl-carrier protein] (n-C18:1) | cytosol | 1.3.1.9 | WP_021247910.1 or WP_021249163.1 or WP_021250107.1 | -
Enoyl-[acyl-carrier-protein] reductase (NADPH) (n-C18:1) | H+ + NADPH + Trans-3-cis-11-vacceoyl-[acyl-carrier protein] → NADP+ + Cis-octadec-11-enoyl-[acyl-carrier protein] (n-C18:1) | cytosol | 1.3.1.10 | WP_021247910.1 or WP_021249163.1 | -
Fatty-acyl-ACP hydrolase | H2O + Cis-hexadec-9-enoyl-[acyl-carrier protein] (n-C16:1) → Acyl carrier protein + H+ + Hexadecenoate (n-C16:1) | cytosol | 3.1.2.14 | WP_021249571.1 | -
Enoyl-[acyl-carrier-protein] reductase (NADPH) (n-C16:1) | H+ + NADPH + Trans-3-cis-9-palmitoleoyl-[acyl-carrier protein] → Cis-hexadec-9-enoyl-[acyl-carrier protein] (n-C16:1) + NADP+ | cytosol | 1.3.1.10 | WP_021247910.1 or WP_021249163.1 | -
Fatty-acyl-ACP hydrolase | H2O + Cis-tetradec-7-enoyl-[acyl-carrier protein] (n-C14:1) → Acyl carrier protein + H+ + Tetradecenoate (n-C14:1) | cytosol | 3.1.2.14 | WP_021249571.1 | -
Enoyl-[acyl-carrier-protein] reductase (NADPH) (n-C14:1) | H+ + NADPH + Trans-3-cis-7-myristoleoyl-[acyl-carrier protein] → NADP+ + Cis-tetradec-7-enoyl-[acyl-carrier protein] (n-C14:1) | cytosol | 1.3.1.10 | WP_021247910.1 or WP_021249163.1 | -
Enoyl-[acyl-carrier-protein] reductase (NADPH) (n-C12:1) | H+ + NADPH + Trans-3-cis-5-dodecenoyl-[acyl-carrier protein] → Cis-dodec-5-enoyl-[acyl-carrier protein] (n-C12:1) + NADP+ | cytosol | 1.3.1.10 | WP_021247910.1 or WP_021249163.1 | -
Enoyl-[acyl-carrier-protein] reductase (NADPH) (n-C8:0) | H+ + NADPH + Trans-Oct-2-enoyl-[acyl-carrier protein] → NADP+ + Octanoyl-ACP (n-C8:0ACP) | cytosol | 2.3.1.86 | WP_021247910.1 or WP_021249163.1 | -
Enoyl-[acyl-carrier-protein] reductase (NADPH) (n-C6:0) | H+ + NADPH + Trans-Hex-2-enoyl-[acyl-carrier protein] → Hexanoyl-ACP (n-C6:0ACP) + NADP+ | cytosol | 2.3.1.86 | WP_021247910.1 or WP_021249163.1 | -
Enoyl-[acyl-carrier-protein] reductase (NADPH) (n-C4:0) | But-2-enoyl-[acyl-carrier protein] + H+ + NADPH → Butyryl-ACP (n-C4:0ACP) + NADP+ | cytosol | 2.3.1.86 | WP_021247910.1 or WP_021249163.1 | -
D-alanine-D-alanine ligase (reversible) | 2 D-Alanine + ATP ⇌ ADP + D-Alanyl-D-alanine + H+ + Phosphate | cytosol | 6.3.2.4 | WP_021249636.1 | -
UDP-N-acetylmuramoyl-L-alanyl-D-glutamyl-meso-2,6-diaminopimeloyl-D-alanyl-D-alanine synthetase | D-Alanyl-D-alanine + ATP + UDP-N-acetylmuramoyl-L-alanyl-D-gamma-glutamyl-meso-2,6-diaminopimelate → ADP + H+ + Phosphate + UDP-N-acetylmuramoyl-L-alanyl-D-glutamyl-meso-2,6-diaminopimeloyl-D-alanyl-D-alanine | cytosol | 6.3.2.10 | WP_021249642.1 | -
Phospho-N-acetylmuramoyl-pentapeptide-transferase (meso-2,6-diaminopimelate) | Undecaprenyl phosphate + UDP-N-acetylmuramoyl-L-alanyl-D-glutamyl-meso-2,6-diaminopimeloyl-D-alanyl-D-alanine → Undecaprenyl-diphospho-N-acetylmuramoyl-L-alanyl-D-glutamyl-meso-2,6-diaminopimeloyl-D-alanyl-D-alanine + UMP | cytosol | 2.7.8.13 | WP_021249641.1 | -
UDP-N-acetylglucosamine-N-acetylmuramyl-(pentapeptide)pyrophosphoryl-undecaprenol N-acetylglucosamine transferase | UDP-N-acetyl-D-glucosamine + Undecaprenyl-diphospho-N-acetylmuramoyl-L-alanyl-D-glutamyl-meso-2,6-diaminopimeloyl-D-alanyl-D-alanine → H+ + Undecaprenyl-diphospho-N-acetylmuramoyl-(N-acetylglucosamine)-L-ala-D-glu-meso-2,6-diaminopimeloyl-D-ala-D-ala + UDP | cytosol | 2.4.1.227 | WP_031346959.1 | -
Fatty-acid-CoA ligase (decanoate transport via vectoral Co-A coupling) | ATP [cytosol] + CoA [cytosol] + Decanoate (n-C10:0) [periplasm] + H+ [periplasm] → AMP [cytosol] + Decanoyl-CoA (n-C10:0CoA) [cytosol] + H+ [cytosol] + Diphosphate [cytosol] | several | - | WP_021247820.1 or WP_021249893.1 or WP_021250055.1 or WP_021251126.1 or WP_031346008.1 | -
Fatty-acid-CoA ligase (dodecanoate transport via vectoral Co-A coupling) | ATP [cytosol] + CoA [cytosol] + Dodecanoate (n-C12:0) [periplasm] + H+ [periplasm] → AMP [cytosol] + Dodecanoyl-CoA (n-C12:0CoA) [cytosol] + H+ [cytosol] + Diphosphate [cytosol] | several | - | WP_021247820.1 or WP_021249893.1 or WP_021250055.1 or WP_021251126.1 or WP_031346008.1 | -
Fatty-acid-CoA ligase (tetradecanoate transport via vectoral Co-A coupling) | ATP [cytosol] + CoA [cytosol] + H+ [periplasm] + Tetradecanoate (n-C14:0) [periplasm] → AMP [cytosol] + H+ [cytosol] + Diphosphate [cytosol] + Tetradecanoyl-CoA (n-C14:0CoA) [cytosol] | several | - | WP_021247820.1 or WP_021249893.1 or WP_021250055.1 or WP_021251126.1 or WP_031346008.1 | -
Fatty-acid-CoA thioesterase (tetradecanoate) | H2O + Tetradecanoyl-CoA (n-C14:0CoA) → CoA + H+ + Tetradecanoate (n-C14:0) | cytosol | 3.1.2.2 | WP_021247502.1 | -
Fatty-acid-CoA ligase (tetradecenoate transport via vectoral Co-A coupling) | ATP [cytosol] + CoA [cytosol] + H+ [periplasm] + Tetradecenoate (n-C14:1) [periplasm] → AMP [cytosol] + H+ [cytosol] + Diphosphate [cytosol] + Tetradecenoyl-CoA (n-C14:1CoA) [cytosol] | several | - | WP_021247820.1 or WP_021249893.1 or WP_021251126.1 or WP_031346008.1 | -
Fatty-acid-CoA ligase (hexadecanoate transport via vectoral Co-A coupling) | ATP [cytosol] + CoA [cytosol] + H+ [periplasm] + Hexadecanoate (n-C16:0) [periplasm] → AMP [cytosol] + H+ [cytosol] + Palmitoyl-CoA (n-C16:0CoA) [cytosol] + Diphosphate [cytosol] | several | - | WP_021247820.1 or WP_021249893.1 or WP_021250055.1 or WP_021251126.1 or WP_031346008.1 | -
Fatty-acid-CoA thioesterase (hexadecanoate) | H2O + Palmitoyl-CoA (n-C16:0CoA) → CoA + H+ + Hexadecanoate (n-C16:0) | cytosol | 3.1.2.22 | WP_021247502.1 | -
Fatty-acid-CoA ligase (hexadecenoate transport via vectoral Co-A coupling) | ATP [cytosol] + CoA [cytosol] + H+ [periplasm] + Hexadecenoate (n-C16:1) [periplasm] → AMP [cytosol] + H+ [cytosol] + Hexadecenoyl-CoA (n-C16:1CoA) [cytosol] + Diphosphate [cytosol] | several | - | WP_021247820.1 or WP_021249893.1 or WP_021251126.1 or WP_031346008.1 | -
Fatty-acid-CoA thioesterase (hexadecenoate) | H2O + Hexadecenoyl-CoA (n-C16:1CoA) → CoA + H+ + Hexadecenoate (n-C16:1) | cytosol | - | WP_021247502.1 | -
Fatty-acid-CoA ligase (octadecanoate transport via vectoral Co-A coupling) | ATP [cytosol] + CoA [cytosol] + H+ [periplasm] + Octadecanoate (n-C18:0) [periplasm] → AMP [cytosol] + H+ [cytosol] + Diphosphate [cytosol] + Stearoyl-CoA (n-C18:0CoA) [cytosol] | several | - | WP_021247820.1 or WP_021249893.1 or WP_021251126.1 or WP_031346008.1 | -
Fatty-acid-CoA ligase (octadecenoate transport via vectoral Co-A coupling) | ATP [cytosol] + CoA [cytosol] + H+ [periplasm] + Octadecenoate (n-C18:1) [periplasm] → AMP [cytosol] + H+ [cytosol] + Octadecenoyl-CoA (n-C18:1CoA) [cytosol] + Diphosphate [cytosol] | several | - | WP_021247820.1 or WP_021249893.1 or WP_021251126.1 or WP_031346008.1 | -
Fatty-acid-CoA ligase (hexanoate transport via vectoral Co-A coupling) | ATP [cytosol] + CoA [cytosol] + H+ [periplasm] + Hexanoate (n-C6:0) [periplasm] → AMP [cytosol] + H+ [cytosol] + Hexanoyl-CoA (n-C6:0CoA) [cytosol] + Diphosphate [cytosol] | several | - | WP_021247820.1 or WP_021249893.1 or WP_021250055.1 or WP_021251126.1 or WP_031346008.1 | -
Fatty-acid-CoA ligase (octanoate transport via vectoral Co-A coupling) | ATP [cytosol] + CoA [cytosol] + H+ [periplasm] + Octanoate (n-C8:0) [periplasm] → AMP [cytosol] + H+ [cytosol] + Octanoyl-CoA (n-C8:0CoA) [cytosol] + Diphosphate [cytosol] | several | - | WP_021247820.1 or WP_021249893.1 or WP_021250055.1 or WP_021251126.1 or WP_031346008.1 | -
Glucosamine-1-phosphate N-acetyltransferase | Acetyl-CoA + D-Glucosamine 1-phosphate → N-Acetyl-D-glucosamine 1-phosphate + CoA + H+ | cytosol | 2.3.1.157 | WP_021250359.1 | -
UDP-N-acetylglucosamine diphosphorylase | N-Acetyl-D-glucosamine 1-phosphate + H+ + UTP → Diphosphate + UDP-N-acetyl-D-glucosamine | cytosol | 2.7.7.23 | WP_021250359.1 | -
UDP-N-acetylglucosamine 1-carboxyvinyltransferase | Phosphoenolpyruvate + UDP-N-acetyl-D-glucosamine → Phosphate + UDP-N-acetyl-3-O-(1-carboxyvinyl)-D-glucosamine | cytosol | 2.5.1.7 | WP_021249737.1 | -
UDP-N-acetylenolpyruvoylglucosamine reductase | H+ + NADPH + UDP-N-acetyl-3-O-(1-carboxyvinyl)-D-glucosamine → NADP+ + UDP-N-acetylmuramate | cytosol | 1.3.1.98 | WP_021247627.1 | -
UDP-N-acetylmuramoyl-L-alanine synthetase | L-Alanine + ATP + UDP-N-acetylmuramate → ADP + H+ + Phosphate + UDP-N-acetylmuramoyl-L-alanine | cytosol | 6.3.2.8 | WP_021249637.1 | -
UDP-N-acetylmuramoyl-L-alanyl-D-glutamate synthetase | ATP + D-Glutamate + UDP-N-acetylmuramoyl-L-alanine → ADP + H+ + Phosphate + UDP-N-acetylmuramoyl-L-alanyl-D-glutamate | cytosol | 6.3.2.9 | WP_021249640.1 | -
UDP-N-acetylmuramoyl-L-alanyl-D-glutamyl-meso-2,6-diaminopimelate synthetase | Meso-2,6-Diaminoheptanedioate + ATP + UDP-N-acetylmuramoyl-L-alanyl-D-glutamate → ADP + H+ + Phosphate + UDP-N-acetylmuramoyl-L-alanyl-D-gamma-glutamyl-meso-2,6-diaminopimelate | cytosol | 6.3.2.13 | WP_021249643.1 | -
Alpha-D-glucose cytidylyltransferase | CTP + D-Glucose 1-phosphate + H+ ⇌ Diphosphate + CDP-glucose | cytosol | 2.7.7.33 | - | -
CDP glucose 4 6 dehydratase | CDP-glucose → H2O + CDP-4-dehydro-6-deoxy-D-glucose | cytosol | 4.2.1.45 | - | -
CDP 4 dehydro 6 deoxyglucose reductase | H+ + NADH + CDP-4-dehydro-6-deoxy-D-glucose → H2O + NAD+ + CDP-4-dehydro-3-6-dideoxy-D-glucose | cytosol | - | - | -
CDP abequose synthase | H+ + NADH + CDP-4-dehydro-3-6-dideoxy-D-glucose → NAD+ + CDP-abequose | cytosol | - | - | -
Glucose-1-phosphate thymidylyltransferase | DTTP + D-Glucose 1-phosphate + H+ → DTDPglucose + Diphosphate | cytosol | 2.7.7.24 | WP_021248381.1 or WP_031347300.1 | -
DTDPglucose 4,6-dehydratase | DTDPglucose → DTDP-4-dehydro-6-deoxy-D-glucose + H2O | cytosol | 4.2.1.46 | WP_021250308.1 or WP_031347580.1 | -
DTDP-4-dehydrorhamnose 3,5-epimerase | DTDP-4-dehydro-6-deoxy-D-glucose → DTDP-4-dehydro-6-deoxy-L-mannose | cytosol | 5.1.3.13 | WP_021248382.1 | -
DTDP-4-dehydrorhamnose reductase | DTDP-4-dehydro-6-deoxy-L-mannose + H+ + NADPH → DTDP-L-rhamnose + NADP+ | cytosol | 1.1.1.133 | WP_021250987.1 | -
UTP-glucose-1-phosphate uridylyltransferase (irreversible) | D-Glucose 1-phosphate + H+ + UTP → Diphosphate + UDPglucose | cytosol | 2.7.7.9 | - | -
Glutamine-fructose-6-phosphate transaminase | D-Fructose 6-phosphate + L-Glutamine → D-Glucosamine 6-phosphate + L-Glutamate | cytosol | 2.6.1.16 | WP_021250358.1 | -
Phosphoglucosamine mutase | D-Glucosamine 1-phosphate ⇌ D-Glucosamine 6-phosphate | cytosol | 5.4.2.10 | WP_031346191.1 | -
Glutamate racemase | D-Glutamate ⇌ L-Glutamate | cytosol | 5.1.1.3 | WP_021248412.1 | -
Myo-inositol 1-phosphatase | H2O + 1D-myo-Inositol 1-phosphate → Myo-Inositol + Phosphate | cytosol | 3.1.3.25 | WP_021248087.1 or WP_021251041.1 | -
O-antigen Acetyl-Transferase | Acetyl-CoA + Undecaprenyl diphosphate galactose-rhamnose-mannose-abequose → CoA + Undecaprenyl diphosphate galactose-rhamnose-mannose-abequose-acetyl | cytosol | - | - | -
Undecaprenyl-diphosphatase | H2O + Undecaprenyl diphosphate → H+ + Phosphate + Undecaprenyl phosphate | cytosol | - | WP_008063278.1 or WP_021248217.1 | -
GDP-mannose phyrophosphatase | GDP-D-mannose + H2O → GMP + 2 H+ + D-Mannose 1-phosphate | cytosol | 3.6.1.21 | - | -
Mannose-1-phosphate guanylyltransferase (GDP) | GDP + H+ + D-Mannose 1-phosphate → GDP-D-mannose + Phosphate | cytosol | 2.7.7.22 | WP_021249315.1 or WP_031347579.1 | -

Subsystem: Cell Envelope Biosynthesis